RNA processing > pre-RNA splicing > U2-type-intron-specific major spliceosome > U4/U6 small nuclear ribonucleoprotein particle (snRNP) > protein factor (PRPF31)
Arabidopsis thaliana, MapMan bin assignment (MapMan store resource 532)

Identifier: 16.1.1.3.3
Parent bin: RNA processing > pre-RNA splicing > U2-type-intron-specific major spliceosome > U4/U6 small nuclear ribonucleoprotein particle (snRNP)

Genes assigned to this bin (1):
- emb1220 (pre-mRNA processing ribonucleoprotein binding region-containing protein)
